Fatty acids biosynthesis in Frankia alni ACN14a

Genome GCF_000058485.1 (Actinomycetota); 15 of 15 orthologous groups present.

- AccA, Acetyl-CoA carboxylase alpha subunit (COG0825; EC 6.4.1.2): FRAAL_RS05030 (WP_041938861.1, 533 aa), FRAAL_RS13965 (WP_011604345.1, 609 aa)
- AccB, Biotin carboxyl carrier protein (COG0511): FRAAL_RS13970 (WP_011604346.1, 223 aa)
- AccC, Biotin carboxylase (COG0439; EC 6.3.4.14): FRAAL_RS01330 (WP_011601557.1, 473 aa), FRAAL_RS11080 (WP_011603693.1, 455 aa), FRAAL_RS20330 (WP_041939548.1, 415 aa), FRAAL_RS20440 (WP_011605801.1, 421 aa), FRAAL_RS20450 (WP_011605803.1, 417 aa)
- AccD, Acetyl-CoA carboxylase beta subunit (COG0777; EC 6.4.1.2): FRAAL_RS05030 (WP_041938861.1, 533 aa), FRAAL_RS13965 (WP_011604345.1, 609 aa)
- FabD, Malonyl CoA-acyl carrier protein transacylase (COG0331; EC 2.3.1.39): FRAAL_RS24675 (WP_011606744.1, 341 aa)
- FabH, 3-oxoacyl-[acyl-carrier-protein] synthase III (COG0332; EC 2.3.1.41;EC 2.3.1.180): FRAAL_RS04270 (WP_011602223.1, 311 aa), FRAAL_RS17860 (WP_011605207.1, 343 aa), FRAAL_RS20305 (WP_011605765.1, 347 aa), FRAAL_RS24680 (WP_173402771.1, 307 aa)
- FabG, 3-oxoacyl-[acyl-carrier-protein] reductase (COG1028; EC 1.1.1.100): FRAAL_RS00710 (WP_011601416.1, 244 aa), FRAAL_RS00890 (WP_197537236.1, 251 aa), FRAAL_RS01395 (WP_011601572.1, 288 aa), FRAAL_RS01415 (WP_011601577.1, 262 aa), FRAAL_RS01420 (WP_011601578.1, 276 aa), FRAAL_RS01530 (WP_011601601.1, 258 aa), FRAAL_RS01585 (WP_041938668.1, 271 aa), FRAAL_RS01885 (WP_041938687.1, 252 aa), FRAAL_RS01945 (WP_041938690.1, 232 aa), FRAAL_RS02350 (WP_041938715.1, 252 aa), FRAAL_RS02470 (WP_041938722.1, 258 aa), FRAAL_RS03280 (WP_041940124.1, 253 aa), FRAAL_RS03765 (WP_041938798.1, 252 aa), FRAAL_RS04290 (WP_011602227.1, 259 aa), FRAAL_RS06050 (WP_011602583.1, 273 aa), FRAAL_RS06715 (WP_011602737.1, 2819 aa), FRAAL_RS08485 (WP_041939027.1, 265 aa), FRAAL_RS10545 (WP_011603573.1, 263 aa), FRAAL_RS10720 (WP_041940389.1, 284 aa), FRAAL_RS10960 (WP_011603662.1, 306 aa), FRAAL_RS11020 (WP_011603675.1, 275 aa), FRAAL_RS11045 (WP_041939147.1, 278 aa), FRAAL_RS11475 (WP_011603786.1, 298 aa), FRAAL_RS11520 (WP_011603795.1, 253 aa), FRAAL_RS12340 (WP_041940462.1, 252 aa), FRAAL_RS12635 (WP_011604041.1, 272 aa), FRAAL_RS13055 (WP_011604135.1, 2295 aa), FRAAL_RS13375 (WP_041939274.1, 285 aa), FRAAL_RS13470 (WP_011604233.1, 263 aa), FRAAL_RS13600 (WP_011604262.1, 283 aa), FRAAL_RS13605 (WP_011604263.1, 253 aa), FRAAL_RS13630 (WP_041939286.1, 250 aa), FRAAL_RS13710 (WP_011604286.1, 282 aa), FRAAL_RS14180 (WP_011604390.1, 254 aa), FRAAL_RS14415 (WP_011604446.1, 279 aa), FRAAL_RS14505 (WP_011604469.1, 239 aa), FRAAL_RS14560 (WP_041939329.1, 271 aa), FRAAL_RS14670 (WP_011604509.1, 264 aa), FRAAL_RS14935 (WP_011604567.1, 308 aa), FRAAL_RS14950 (WP_011604571.1, 257 aa), FRAAL_RS15100 (WP_011604604.1, 253 aa), FRAAL_RS15175 (WP_011604622.1, 265 aa), FRAAL_RS15185 (WP_011604624.1, 272 aa), FRAAL_RS15350 (WP_173402691.1, 308 aa), FRAAL_RS15365 (WP_011604659.1, 256 aa), FRAAL_RS15415 (WP_041939352.1, 265 aa), FRAAL_RS15460 (WP_011604680.1, 250 aa), FRAAL_RS15465 (WP_157892108.1, 311 aa), FRAAL_RS15475 (WP_157892109.1, 327 aa), FRAAL_RS15520 (WP_041939357.1, 275 aa), FRAAL_RS15565 (WP_011604701.1, 253 aa), FRAAL_RS15780 (WP_041939369.1, 273 aa), FRAAL_RS15815 (WP_050997141.1, 239 aa), FRAAL_RS15905 (WP_041939376.1, 231 aa), FRAAL_RS16020 (WP_157734400.1, 278 aa), FRAAL_RS16600 (WP_011604932.1, 308 aa), FRAAL_RS17410 (WP_041939428.1, 255 aa), FRAAL_RS17640 (WP_011605157.1, 275 aa), FRAAL_RS17670 (WP_011605165.1, 261 aa), FRAAL_RS17770 (WP_011605187.1, 259 aa), FRAAL_RS17780 (WP_011605189.1, 258 aa), FRAAL_RS19180 (WP_041939495.1, 245 aa), FRAAL_RS19755 (WP_011605637.1, 238 aa), FRAAL_RS20230 (WP_197537211.1, 271 aa), FRAAL_RS20525 (WP_011605824.1, 286 aa), FRAAL_RS20535 (WP_011605826.1, 258 aa), FRAAL_RS20555 (WP_011605830.1, 253 aa), FRAAL_RS20820 (WP_011605888.1, 288 aa), FRAAL_RS20845 (WP_011605894.1, 253 aa), FRAAL_RS21845 (WP_011606122.1, 293 aa), FRAAL_RS23080 (WP_173402700.1, 331 aa), FRAAL_RS23140 (WP_011606396.1, 248 aa), FRAAL_RS23295 (WP_157734291.1, 564 aa), FRAAL_RS23815 (WP_011606549.1, 246 aa), FRAAL_RS24220 (WP_041939726.1, 260 aa), FRAAL_RS24375 (WP_011606680.1, 233 aa), FRAAL_RS25580 (WP_011606936.1, 278 aa), FRAAL_RS26370 (WP_173402708.1, 249 aa), FRAAL_RS26850 (WP_308203089.1, 79 aa), FRAAL_RS26890 (WP_011607216.1, 295 aa), FRAAL_RS27585 (WP_050997268.1, 254 aa), FRAAL_RS28140 (WP_011607495.1, 259 aa), FRAAL_RS28255 (WP_231861399.1, 315 aa), FRAAL_RS33135 (WP_011605202.1, 6432 aa), FRAAL_RS34430 (WP_011601604.1, 3139 aa), FRAAL_RS34445 (WP_041938666.1, 3658 aa), FRAAL_RS34880 (WP_011604060.1, 2767 aa), FRAAL_RS35070 (WP_011605201.1, 3485 aa), FRAAL_RS35745 (WP_308205975.1, 2281 aa), FRAAL_RS35795 (WP_011603747.1, 97 aa)
- FabA, 3-hydroxymyristoyl/3-hydroxydecanoyl-[acyl carrier protein] dehydratase (COG0764; EC 4.2.1.59): FRAAL_RS13955 (WP_041939301.1, 728 aa)
- FabI, Enoyl-[acyl-carrier-protein] reductase (COG0623; EC 1.3.1.9): FRAAL_RS19770 (WP_011605641.1, 257 aa)
- FabB, 3-oxoacyl-[acyl-carrier-protein] synthase (COG0304; EC 2.3.1.41): FRAAL_RS05630 (WP_041940204.1, 443 aa), FRAAL_RS13060 (WP_231861629.1, 444 aa), FRAAL_RS15960 (WP_041939377.1, 403 aa), FRAAL_RS19185 (WP_050997179.1, 428 aa), FRAAL_RS19190 (WP_041939496.1, 431 aa), FRAAL_RS23520 (WP_041939693.1, 78 aa), FRAAL_RS24690 (WP_011606746.1, 408 aa)
- PaaJ, Acetyl-CoA acetyltransferase (COG0183; EC 2.3.1.9): FRAAL_RS00870 (WP_011601449.1, 387 aa), FRAAL_RS01835 (WP_011601665.1, 375 aa), FRAAL_RS07315 (WP_157892009.1, 382 aa), FRAAL_RS09120 (WP_041939050.1, 406 aa), FRAAL_RS10975 (WP_011603665.1, 393 aa), FRAAL_RS11000 (WP_011603670.1, 383 aa), FRAAL_RS11405 (WP_011603772.1, 401 aa), FRAAL_RS11460 (WP_011603783.1, 382 aa), FRAAL_RS11490 (WP_041939170.1, 384 aa), FRAAL_RS12320 (WP_041940460.1, 402 aa), FRAAL_RS13465 (WP_041939279.1, 391 aa), FRAAL_RS13510 (WP_011604241.1, 411 aa), FRAAL_RS14860 (WP_011604550.1, 365 aa), FRAAL_RS14925 (WP_011604565.1, 381 aa), FRAAL_RS15245 (WP_011604636.1, 395 aa), FRAAL_RS15305 (WP_011604647.1, 383 aa), FRAAL_RS15360 (WP_041939351.1, 386 aa), FRAAL_RS16825 (WP_011604983.1, 400 aa), FRAAL_RS17405 (WP_011605105.1, 390 aa), FRAAL_RS21280 (WP_011605992.1, 398 aa), FRAAL_RS21530 (WP_011606048.1, 397 aa), FRAAL_RS23880 (WP_041940940.1, 382 aa), FRAAL_RS25730 (WP_011606971.1, 395 aa), FRAAL_RS29575 (WP_011607810.1, 406 aa)
- FadB, 3-hydroxyacyl-CoA dehydrogenase (COG1250; EC 1.1.1.35): FRAAL_RS08595 (WP_041940316.1, 300 aa), FRAAL_RS09115 (WP_011603262.1, 715 aa), FRAAL_RS13475 (WP_041939280.1, 249 aa), FRAAL_RS25765 (WP_083866923.1, 685 aa)
- CaiD, Enoyl-CoA hydratase/carnithine racemase (COG1024; EC 4.2.1.17;EC 4.2.1.149): FRAAL_RS00840 (WP_041940029.1, 259 aa), FRAAL_RS00885 (WP_011601452.1, 258 aa), FRAAL_RS01770 (WP_011601652.1, 261 aa), FRAAL_RS03770 (WP_041938799.1, 281 aa), FRAAL_RS07100 (WP_041938957.1, 259 aa), FRAAL_RS07160 (WP_231861552.1, 329 aa), FRAAL_RS07220 (WP_011602857.1, 255 aa), FRAAL_RS09115 (WP_011603262.1, 715 aa), FRAAL_RS10645 (WP_041939127.1, 256 aa), FRAAL_RS11450 (WP_011603781.1, 274 aa), FRAAL_RS11515 (WP_011603794.1, 263 aa), FRAAL_RS12225 (WP_083866996.1, 404 aa), FRAAL_RS13585 (WP_011604258.1, 264 aa), FRAAL_RS13705 (WP_011604285.1, 266 aa), FRAAL_RS14825 (WP_011604544.1, 259 aa), FRAAL_RS14945 (WP_197537272.1, 327 aa), FRAAL_RS15200 (WP_011604627.1, 298 aa), FRAAL_RS15235 (WP_011604634.1, 268 aa), FRAAL_RS15485 (WP_231861013.1, 301 aa), FRAAL_RS16620 (WP_011604937.1, 254 aa), FRAAL_RS17380 (WP_231861061.1, 294 aa), FRAAL_RS18065 (WP_157892135.1, 250 aa), FRAAL_RS19150 (WP_011605501.1, 465 aa), FRAAL_RS19245 (WP_041939500.1, 256 aa), FRAAL_RS19855 (WP_011605659.1, 298 aa), FRAAL_RS20530 (WP_011605825.1, 267 aa), FRAAL_RS20540 (WP_011605827.1, 319 aa), FRAAL_RS20780 (WP_041939569.1, 792 aa), FRAAL_RS20785 (WP_011605881.1, 282 aa), FRAAL_RS20810 (WP_011605886.1, 287 aa), FRAAL_RS20815 (WP_011605887.1, 276 aa), FRAAL_RS20835 (WP_011605891.1, 282 aa), FRAAL_RS21185 (WP_085949684.1, 261 aa), FRAAL_RS22380 (WP_011606238.1, 269 aa), FRAAL_RS23005 (WP_011606367.1, 321 aa), FRAAL_RS23885 (WP_011606568.1, 262 aa), FRAAL_RS24175 (WP_011606631.1, 260 aa), FRAAL_RS25610 (WP_011606943.1, 258 aa)
- CaiA, Acyl-CoA dehydrogenase (COG1960; EC 1.3.99.-): FRAAL_RS00320 (WP_041938602.1, 616 aa), FRAAL_RS00900 (WP_011601455.1, 392 aa), FRAAL_RS00905 (WP_011601456.1, 389 aa), FRAAL_RS01355 (WP_050997304.1, 323 aa), FRAAL_RS01845 (WP_041938683.1, 382 aa), FRAAL_RS06810 (WP_231861680.1, 373 aa), FRAAL_RS06815 (WP_011602758.1, 391 aa), FRAAL_RS06865 (WP_011602772.1, 405 aa), FRAAL_RS07175 (WP_050997035.1, 405 aa), FRAAL_RS07205 (WP_041938964.1, 384 aa), FRAAL_RS07230 (WP_011602859.1, 401 aa), FRAAL_RS08590 (WP_011603155.1, 387 aa), FRAAL_RS10355 (WP_011603526.1, 384 aa), FRAAL_RS10990 (WP_041939146.1, 379 aa), FRAAL_RS10995 (WP_011603669.1, 401 aa), FRAAL_RS11420 (WP_011603775.1, 380 aa), FRAAL_RS11440 (WP_011603779.1, 380 aa), FRAAL_RS12160 (WP_011603944.1, 382 aa), FRAAL_RS12330 (WP_041939230.1, 378 aa), FRAAL_RS12345 (WP_011603983.1, 436 aa), FRAAL_RS12360 (WP_041939231.1, 727 aa), FRAAL_RS13365 (WP_011604205.1, 447 aa), FRAAL_RS13565 (WP_011604254.1, 386 aa), FRAAL_RS13690 (WP_011604282.1, 389 aa), FRAAL_RS13695 (WP_011604283.1, 408 aa), FRAAL_RS13735 (WP_041940517.1, 381 aa), FRAAL_RS13740 (WP_011604294.1, 438 aa), FRAAL_RS13745 (WP_041939290.1, 372 aa), FRAAL_RS13805 (WP_011604309.1, 383 aa), FRAAL_RS14025 (WP_050997121.1, 399 aa), FRAAL_RS14775 (WP_011604531.1, 399 aa), FRAAL_RS14905 (WP_011604562.1, 389 aa), FRAAL_RS14915 (WP_009738257.1, 390 aa), FRAAL_RS14920 (WP_011604564.1, 346 aa), FRAAL_RS15110 (WP_011604607.1, 392 aa), FRAAL_RS15115 (WP_011604608.1, 408 aa), FRAAL_RS15225 (WP_011604632.1, 338 aa), FRAAL_RS15230 (WP_011604633.1, 411 aa), FRAAL_RS15290 (WP_011604644.1, 365 aa), FRAAL_RS15295 (WP_011604645.1, 348 aa), FRAAL_RS15340 (WP_011604654.1, 391 aa), FRAAL_RS15345 (WP_011604655.1, 428 aa), FRAAL_RS15445 (WP_011604677.1, 764 aa), FRAAL_RS15570 (WP_011604702.1, 442 aa), FRAAL_RS16915 (WP_041939402.1, 417 aa), FRAAL_RS16945 (WP_011605008.1, 421 aa), FRAAL_RS16960 (WP_011605012.1, 430 aa), FRAAL_RS16965 (WP_011605013.1, 388 aa), FRAAL_RS17420 (WP_041939429.1, 719 aa), FRAAL_RS20800 (WP_011605884.1, 409 aa), FRAAL_RS21235 (WP_011605982.1, 353 aa), FRAAL_RS21240 (WP_011605983.1, 395 aa), FRAAL_RS21245 (WP_011605984.1, 380 aa), FRAAL_RS21255 (WP_011605986.1, 429 aa), FRAAL_RS21260 (WP_011605987.1, 411 aa), FRAAL_RS21300 (WP_011605996.1, 404 aa), FRAAL_RS26485 (WP_011607124.1, 413 aa), FRAAL_RS28180 (WP_197537232.1, 416 aa), FRAAL_RS30180 (WP_011602012.1, 580 aa), FRAAL_RS30375 (WP_050997091.1, 301 aa), FRAAL_RS33925 (WP_050996976.1, 400 aa), FRAAL_RS33930 (WP_011601636.1, 426 aa)
- AcpP, Acyl carrier protein (COG0236): FRAAL_RS01535 (WP_011601603.1, 2280 aa), FRAAL_RS08125 (WP_231861572.1, 943 aa), FRAAL_RS11130 (WP_011603703.1, 2632 aa), FRAAL_RS11135 (WP_041939152.1, 1653 aa), FRAAL_RS11200 (WP_011603719.1, 2255 aa), FRAAL_RS11210 (WP_157892047.1, 1116 aa), FRAAL_RS13055 (WP_011604135.1, 2295 aa), FRAAL_RS13910 (WP_011604334.1, 85 aa), FRAAL_RS15055 (WP_041939346.1, 94 aa), FRAAL_RS17970 (WP_011605234.1, 944 aa), FRAAL_RS19205 (WP_011605513.1, 85 aa), FRAAL_RS24685 (WP_009742445.1, 81 aa), FRAAL_RS27310 (WP_041939858.1, 78 aa), FRAAL_RS27860 (WP_011607430.1, 86 aa), FRAAL_RS28520 (WP_011607578.1, 335 aa), FRAAL_RS33135 (WP_011605202.1, 6432 aa), FRAAL_RS34390 (WP_041939992.1, 78 aa), FRAAL_RS34925 (WP_011604342.1, 2481 aa), FRAAL_RS35070 (WP_011605201.1, 3485 aa), FRAAL_RS35745 (WP_308205975.1, 2281 aa)
